One subsystem of EMBL GEMs Mycobacterium sinense E1572, a genome-scale metabolic model of Mycobacterium sinense E1572: 5 reactions and 3 genes.
The model file names no subsystems; reactions are grouped by the subsystem or pathway that their identifiers have in BiGG, VMH, KEGG or MetaCyc, so a group may be only a fragment of its pathway.

1. 3-hydroxyacyl-CoA dehydratase (3-hydroxyisobutyryl-CoA) (mitochondria), EC 4.2.1.17
   H2O + 2-Methylprop-2-enoyl-CoA => (S)-3-Hydroxyisobutyryl-CoA  (cytosol)

2. 2 Methylprop 2 enoyl CoA  2 Methylbut 2 enoyl CoA, EC 4.2.1.17
   H2O + Trans-2-Methylbut-2-enoyl-CoA <=> (S)-3-Hydroxy-2-methylbutyryl-CoA  (cytosol)
   Genes: WP_064921926.1

3. 3 hydroxyacyl CoA dehydrogenase  2 Methylacetoacetyl CoA, EC 1.1.1.35
   Nicotinamide adenine dinucleotide + (S)-3-Hydroxy-2-methylbutyryl-CoA <=> H+ + Nicotinamide adenine dinucleotide - reduced + 2-Methyl-3-acetoacetyl-CoA  (cytosol)

4. 2-Methylacetyl-CoA thiolase, EC 2.3.1.9
   Coenzyme A + 2-Methyl-3-acetoacetyl-CoA => Acetyl-CoA + Propanoyl-CoA  (cytosol)
   Genes: WP_064922530.1 or WP_064922579.1

5. 2-oxoisovalerate dehydrogenase (acylating; 3-methyl-2-oxopentanoate), EC 1.2.1.25
   (S)-3-Methyl-2-oxopentanoate + Coenzyme A + Nicotinamide adenine dinucleotide => CO2 + Nicotinamide adenine dinucleotide - reduced + 2-Methylbutanoyl-CoA  (cytosol)

Subsystem: Valine, leucine and isoleucine degradation